Organism: Ceratophyllum demersum
Source: MapMan bin assignment (PLAZA 5.0)

Genes assigned to this bin (2):
- CDE10G0712
- CDE10G1216

MapMan bin: Protein homeostasis > ubiquitin-proteasome system > ubiquitin-fold protein conjugation > ubiquitin conjugation (ubiquitylation) > ubiquitin-ligase E3 activities > RBR-type E3 ligase activities > E3 ubiquitin ligase (RBR-Helicase)
Identifier: 19.2.2.1.4.4.3
Parent bin: Protein homeostasis > ubiquitin-proteasome system > ubiquitin-fold protein conjugation > ubiquitin conjugation (ubiquitylation) > ubiquitin-ligase E3 activities > RBR-type E3 ligase activities
